Glycerophospholipid metabolism in Methanobrevibacter woesei

Class: Membrane lipid metabolism. Proteins placed by automatic annotation (unreviewed entries).

Member: geranylgeranylglycerol-phosphate geranylgeranyltransferase (EC 2.5.1.42). Genes: cyoE (MBBWO_07220, A0A2U1S6X8)
  sn-3-O-(geranylgeranyl)glycerol 1-phosphate + (2E,6E,10E)-geranylgeranyl diphosphate = 2,3-bis-O-(geranylgeranyl)-sn-glycerol 1-phosphate + diphosphate [RHEA:18109]
Member: sn-glycerol-1-phosphate dehydrogenase (EC 1.1.1.261). Genes: egsA (MBBWO_09580, A0A2U1S7R3)
  sn-glycerol 1-phosphate + NADP(+) = dihydroxyacetone phosphate + NADPH + H(+) [RHEA:21416]
  sn-glycerol 1-phosphate + NAD(+) = dihydroxyacetone phosphate + NADH + H(+) [RHEA:21412]
Member: phosphoglycerol geranylgeranyltransferase (EC 2.5.1.41). Genes: pcrB (MBBWO_11050, A0A2U1S895)
  sn-glycerol 1-phosphate + (2E,6E,10E)-geranylgeranyl diphosphate = sn-3-O-(geranylgeranyl)glycerol 1-phosphate + diphosphate [RHEA:23404]
Member: CDP-2,3-bis-(O-geranylgeranyl)-sn-glycerol synthase (EC 2.7.7.67). Genes: carS (MBBWO_03460, A0A2U1S8Y3)
  2,3-bis-O-(geranylgeranyl)-sn-glycerol 1-phosphate + CTP + H(+) = CDP-2,3-bis-O-(geranylgeranyl)-sn-glycerol + diphosphate [RHEA:25690]
Member. Genes: MBBWO_01070 (A0A2U1S991)
  a 2,3-bis-O-phytanyl-sn-glycerol 1-phospholipid + 8 A = a 2,3-bis-O-(geranylgeranyl)-sn-glycerol 1-phospholipid + 8 AH2 [RHEA:64376]
  CDP-2,3-bis-O-(geranylgeranyl)-sn-glycerol + 8 AH2 = CDP-2,3-bis-O-(phytanyl)-sn-glycerol + 8 A [RHEA:84207]
  archaetidylserine + 8 AH2 = 2,3-bis-O-phytanyl-sn-glycero-3-phospho-L-serine + 8 A [RHEA:84215]
  2,3-bis-O-(phytanyl)-sn-glycerol 1-phosphate + 8 A = 2,3-bis-O-(geranylgeranyl)-sn-glycerol 1-phosphate + 8 AH2 [RHEA:64368]
